DTDP-L-rhamnose biosynthesis in Sunxiuqinia dokdonensis

Class: Carbohydrate biosynthesis. Proteins placed by automatic annotation (unreviewed entries).

Member: dTDP-4-dehydrorhamnose 3,5-epimerase (EC 5.1.3.13). Genes: NC99_20440 (A0A0L8VAI6), NC99_03400 (A0A0L8VEN8)
  dTDP-4-dehydro-6-deoxy-alpha-D-glucose = dTDP-4-dehydro-beta-L-rhamnose [RHEA:16969]
Member: dTDP-4-dehydrorhamnose reductase (EC 1.1.1.133). Genes: NC99_20450 (A0A0L8VA12)
  dTDP-beta-L-rhamnose + NADP(+) = dTDP-4-dehydro-beta-L-rhamnose + NADPH + H(+) [RHEA:21796]
